EMBL GEMs Streptoalloteichus hindustanus DSM 44523: Reactions with no subsystem
Organism: Streptoalloteichus hindustanus DSM 44523
22 reactions and 13 genes.

reaction | equation | compartment | EC | gene rule | PMID
ASR2: Arsenate reductase (thioredoxin) | Arsenate + Reduced thioredoxin => Arsenite + H2O + Oxidized thioredoxin | cytosol | 1.20.4.4 | WP_083959743.1 | -
CYSS2 | O-Acetyl-L-serine + Thiosulfate => Acetate + S-Sulfo-L-cysteine | cytosol | 2.5.1.47 | WP_073483182.1 | -
ECOAH5_2: 3 hydroxyacyl CoA dehydratase  3 hydroxydodecanoyl CoA | (S)-3-Hydroxydodecanoyl-CoA <=> H2O + Trans Dodec 2 enoyl CoA | cytosol | - | WP_073485302.1 | -
FLDO: NAD(P)H-flavin oxidoreductase | Reduced FMN + NADP+ => FMN + H+ + NADPH | cytosol | 1.5.1.39 | WP_073479930.1 | -
HACD1_2: 3 hydroxyacyl CoA dehydrogenase  acetoacetyl CoA | Acetoacetyl-CoA + H+ + NADH <=> NAD+ + S 3 Hydroxybutyryl CoA | cytosol | - | WP_073485221.1 | -
ECOAH1_2: 3 hydroxyacyl CoA dehydratase  3 hydroxybutanoyl CoA | S 3 Hydroxybutyryl CoA <=> Crotonoyl-CoA + H2O | cytosol | - | WP_073485302.1 | -
KARA1i: Acetohydroxy acid isomeroreductase | (S)-2-Acetolactate + H+ + NADPH => (R)-2,3-Dihydroxy-3-methylbutanoate + NADP+ | cytosol | 1.1.1.86 | WP_073485393.1 | -
KAT2: 3-ketoacyl-CoA thiolase | 3-Oxohexanoyl-CoA + CoA => Acetyl-CoA + Butanoyl-CoA | cytosol | 2.3.1.9 | WP_073479625.1 or WP_073479772.1 | -
HMGCOASi: Hydroxymethylglutaryl CoA synthase (ir) | Acetoacetyl-CoA + Acetyl-CoA + H2O => CoA + H+ + Hydroxymethylglutaryl CoA | cytosol | 2.3.3.10 | - | -
KAT3: 3-ketoacyl-CoA thiolase | 3-Oxooctanoyl-CoA + CoA => Acetyl-CoA + Hexanoyl-CoA (n-C6:0CoA) | cytosol | 2.3.1.9 | WP_073479625.1 or WP_073479772.1 | -
KAT4: 3-ketoacyl-CoA thiolase | 3-Oxodecanoyl-CoA + CoA => Acetyl-CoA + Octanoyl-CoA (n-C8:0CoA) | cytosol | 2.3.1.9 | WP_073479625.1 or WP_073479772.1 | -
KAT5: 3-ketoacyl-CoA thiolase | 3-Oxododecanoyl-CoA + CoA => Acetyl-CoA + Decanoyl-CoA (n-C10:0CoA) | cytosol | 2.3.1.9 | WP_073479625.1 or WP_073479772.1 | -
KAT6: 3-ketoacyl-CoA thiolase | 3-Oxotetradecanoyl-CoA + CoA => Acetyl-CoA + Dodecanoyl-CoA (n-C12:0CoA) | cytosol | 2.3.1.9 | WP_073479625.1 or WP_073479772.1 | -
KAT7: 3-ketoacyl-CoA thiolase | 3-Oxohexadecanoyl-CoA + CoA => Acetyl-CoA + Tetradecanoyl-CoA (n-C14:0CoA) | cytosol | 2.3.1.9 | WP_073479625.1 or WP_073479772.1 | -
PGM_1: Phosphoglycerate mutase | 3-Phospho-D-glycerate <=> D-Glycerate 2-phosphate | cytosol | 5.4.2.12 | WP_073489745.1 | -
PPGKr | D-Glucose 6-phosphate + H2O => D-Glucose + Phosphate | cytosol | 3.1.3.9 | WP_073481751.1 | -
PPTHpp: Phosphonate hydrogenase (periplasm) | H2O + Phosphonate => H2 + Phosphate | periplasm | - | WP_073486730.1 | -
CYSLY3: Cysteine lyase (nadph) | L-Cysteine + H+ + NADPH => L-Alanine + Hydrogen sulfide + NADP+ | cytosol | - | WP_073484500.1 | -
Growth: Biomass reaction | 0.000215957 10-Formyltetrahydrofolate + 0.497466 L-Alanine + 0.000215957 S-Adenosyl-L-methionine + 0.286451 L-Arginine + 0.233442 L-Asparagine + 0.233442 L-Aspartate + 52.4155 ATP + 0.00504062 Calcium + 0.00504062 Chloride + 0.000557809 CoA + 9.68419e-05 Co2+ + 0.129292 CTP + 0.000686609 Cu2+ + 0.0886878 L-Cysteine + 0.0253397 DATP + 0.0261638 DCTP + 0.0261638 DGTP + 0.0253397 DTTP + 0.000215957 FAD + 0.00650293 Fe2+ + 0.00756142 Fe3+ + 0.254849 L-Glutamine + 0.254849 L-Glutamate + 0.59329 Glycine + 0.208303 GTP + 47.0666 H2O + 0.0917461 L-Histidine + 0.281354 L-Isoleucine + 0.189029 Potassium + 0.436303 L-Leucine + 0.332324 L-Lysine + 0.148832 L-Methionine + 0.00840103 Magnesium + 0.000215957 5,10-Methylenetetrahydrofolate + 0.000669178 Mn2+ + 9.68419e-05 Menaquinol 8 + 0.00177318 NAD+ + 0.000432883 NADP+ + 0.179414 L-Phenylalanine + 0.214074 L-Proline + 0.000215957 Pyridoxal 5'-phosphate + 0.000215957 Riboflavin + 0.208977 L-Serine + 0.004201 Sulfate + 0.000215957 5,6,7,8-Tetrahydrofolate + 0.000215957 Thiamine diphosphate + 0.245675 L-Threonine + 0.0550478 L-Tryptophan + 0.133541 L-Tyrosine + 0.0968419 Undecaprenyl-diphospho-N-acetylmuramoyl-(N-acetylglucosamine)-L-ala-D-glu-meso-2,6-diaminopimeloyl-D-ala-D-ala + 0.139553 UTP + 0.409798 L-Valine + 0.000330231 Zinc => 52.2462 ADP + 52.2462 H+ + 52.242 Phosphate + 0.749462 Diphosphate | cytosol | - | - | -
CYSTGL_1: Cystathionine g lyase | H2O + L Cystathionine => 2-Oxobutanoate + L-Cysteine + Ammonium | cytosol | - | WP_073480886.1 | -
CYSTL_1: Cystathionine b lyase | H2O + L Cystathionine => L-Homocysteine + Ammonium + Pyruvate | cytosol | - | WP_073480886.1 | -
CYSTS_2: Cystathionine b synthase | L-Homocysteine + L-Serine => H2O + L Cystathionine | cytosol | - | - | -